Putrescine biosynthesis via L-ornithine pathway in Camellia sinensis

Class: Amine and polyamine biosynthesis. Proteins placed by automatic annotation (unreviewed entries).

Sub-pathway: putrescine from L-ornithine
Step 1 of 1: ornithine decarboxylase (EC 4.1.1.17). Genes: HYC85_008782 (A0A7J7HV29)
  L-ornithine + H(+) = putrescine + CO2 [RHEA:22964]
